Transport, Inner Membrane in Hyphomonas oceanitis SCH89
Subsystem of EMBL GEMs Hyphomonas oceanitis SCH89, a genome-scale metabolic model of Hyphomonas oceanitis SCH89. It holds 96 reactions and 22 genes.
The model file names no subsystems; reactions are grouped by the subsystem or pathway that their identifiers have in BiGG, VMH, KEGG or MetaCyc, so a group may be only a fragment of its pathway.

- 2-Acyl-sn-glycero-3-phosphoethanolamine (n-C12:0) [periplasm] → 2-Acyl-sn-glycero-3-phosphoethanolamine (n-C12:0) [cytosol]. 2-Acyl-sn-glycero-3-phosphoethanolamine (n-C12:0) transporter via facilitated diffusion (periplasm), no gene assigned.
- 2-Acyl-sn-glycero-3-phosphoethanolamine (n-C14:0) [periplasm] → 2-Acyl-sn-glycero-3-phosphoethanolamine (n-C14:0) [cytosol]. 2-Acyl-sn-glycero-3-phosphoethanolamine (n-C14:0) transporter via facilitated diffusion (periplasm), no gene assigned.
- 2-Acyl-sn-glycero-3-phosphoethanolamine (n-C14:1) [periplasm] → 2-Acyl-sn-glycero-3-phosphoethanolamine (n-C14:1) [cytosol]. 2-Acyl-sn-glycero-3-phosphoethanolamine (n-C14:1) transporter via facilitated diffusion (periplasm), no gene assigned.
- 2-Acyl-sn-glycero-3-phosphoethanolamine (n-C16:0) [periplasm] → 2-Acyl-sn-glycero-3-phosphoethanolamine (n-C16:0) [cytosol]. 2-Acyl-sn-glycero-3-phosphoethanolamine (n-C16:0) transporter via facilitated diffusion (periplasm), no gene assigned.
- 2-Acyl-sn-glycero-3-phosphoethanolamine (n-C16:1) [periplasm] → 2-Acyl-sn-glycero-3-phosphoethanolamine (n-C16:1) [cytosol]. 2-Acyl-sn-glycero-3-phosphoethanolamine (n-C16:1) transporter via facilitated diffusion (periplasm), no gene assigned.
- 2-Acyl-sn-glycero-3-phosphoethanolamine (n-C18:0) [periplasm] → 2-Acyl-sn-glycero-3-phosphoethanolamine (n-C18:0) [cytosol]. 2-Acyl-sn-glycero-3-phosphoethanolamine (n-C18:0) transporter via facilitated diffusion (periplasm), no gene assigned.
- 2-Acyl-sn-glycero-3-phosphoethanolamine (n-C18:1) [periplasm] → 2-Acyl-sn-glycero-3-phosphoethanolamine (n-C18:1) [cytosol]. 2-Acyl-sn-glycero-3-phosphoethanolamine (n-C18:1) transporter via facilitated diffusion (periplasm), no gene assigned.
- 2-Acyl-sn-glycero-3-phosphoglycerol (n-C12:0) [periplasm] → 2-Acyl-sn-glycero-3-phosphoglycerol (n-C12:0) [cytosol]. 2-Acyl-sn-glycero-3-phosphoglycerol (n-C12:0) transporter via facilitated diffusion (periplasm), no gene assigned.
- 2-Acyl-sn-glycero-3-phosphoglycerol (n-C14:0) [periplasm] → 2-Acyl-sn-glycero-3-phosphoglycerol (n-C14:0) [cytosol]. 2-Acyl-sn-glycero-3-phosphoglycerol (n-C14:0) transporter via facilitated diffusion (periplasm), no gene assigned.
- 2-Acyl-sn-glycero-3-phosphoglycerol (n-C14:1) [periplasm] → 2-Acyl-sn-glycero-3-phosphoglycerol (n-C14:1) [cytosol]. 2-Acyl-sn-glycero-3-phosphoglycerol (n-C14:1) transporter via facilitated diffusion (periplasm), no gene assigned.
- 2-Acyl-sn-glycero-3-phosphoglycerol (n-C16:0) [periplasm] → 2-Acyl-sn-glycero-3-phosphoglycerol (n-C16:0) [cytosol]. 2-Acyl-sn-glycero-3-phosphoglycerol (n-C16:0) transporter via facilitated diffusion (periplasm), no gene assigned.
- 2-Acyl-sn-glycero-3-phosphoglycerol (n-C16:1) [periplasm] → 2-Acyl-sn-glycero-3-phosphoglycerol (n-C16:1) [cytosol]. 2-Acyl-sn-glycero-3-phosphoglycerol (n-C16:1) transporter via facilitated diffusion (periplasm), no gene assigned.
- 2-Acyl-sn-glycero-3-phosphoglycerol (n-C18:0) [periplasm] → 2-Acyl-sn-glycero-3-phosphoglycerol (n-C18:0) [cytosol]. 2-Acyl-sn-glycero-3-phosphoglycerol (n-C18:0) transporter via facilitated diffusion (periplasm), no gene assigned.
- 2-Acyl-sn-glycero-3-phosphoglycerol (n-C18:1) [periplasm] → 2-Acyl-sn-glycero-3-phosphoglycerol (n-C18:1) [cytosol]. 2-Acyl-sn-glycero-3-phosphoglycerol (n-C18:1) transporter via facilitated diffusion (periplasm), no gene assigned.
- H+ [periplasm] + 3-Methylbutanoic acid [periplasm] → H+ [cytosol] + 3-Methylbutanoic acid [cytosol]. H+/Isovalerate symport (periplasm), no gene assigned.
- H+ [periplasm] + 4-Hydroxyphenylacetate [periplasm] → H+ [cytosol] + 4-Hydroxyphenylacetate [cytosol]. 4 hydroxyphenylacetate transport in via proton symport periplasm, encoded by WP_084146463.1.
- Acetate [periplasm] + H+ [periplasm] ⇌ Acetate [cytosol] + H+ [cytosol]. Acetate reversible transport via proton symport (periplasm), no gene assigned.
- Arsenite [cytosol] + Sodium [periplasm] → Sodium [cytosol] + Arsenite [periplasm]. Arsenite transporter via sodium antiport (periplasm), encoded by WP_035535803.1.
- L-Aspartate [periplasm] + H+ [periplasm] → L-Aspartate [cytosol] + H+ [cytosol]. L-aspartate transport in via proton symport (periplasm), encoded by WP_035536390.1.
- H+ [periplasm] + Butanol [periplasm] ⇌ H+ [cytosol] + Butanol [cytosol]. Butanol transport via proton symport (periplasm), no gene assigned.
- Choline [periplasm] + H+ [periplasm] → Choline [cytosol] + H+ [cytosol]. Choline transport via proton symport (periplasm), encoded by WP_051625087.1.
- CO2 [periplasm] ⇌ CO2 [cytosol]. CO2 transporter via diffusion (periplasm), spontaneous (no gene).
- Coniferol [periplasm] ⇌ Coniferol [cytosol]. Conyferyl alcohol transport via diffusion   periplasm, no gene assigned.
- H+ [periplasm] + D Arabinose [cytosol] → H+ [cytosol] + D Arabinose [periplasm]. D-arabinose transport via proton antiport (periplasm), encoded by WP_035539930.1.
- H+ [periplasm] + 1-deoxy-D-xylulose [periplasm] → 1-deoxy-D-xylulose [cytosol] + H+ [cytosol]. 1-deoxy-d-xyluose transport, no gene assigned.
- Ethanol [periplasm] ⇌ Ethanol [cytosol]. Ethanol reversible transport via diffusion (periplasm), spontaneous (no gene).
- Enterochelin [cytosol] + H+ [periplasm] → H+ [cytosol] + Enterochelin [periplasm]. Enterochelin transport (secretion), no gene assigned.
- D-Galacturonate [periplasm] + H+ [periplasm] ⇌ D-Galacturonate [cytosol] + H+ [cytosol]. D-galacturonate transport via proton symport, reversible (periplasm), encoded by WP_035540805.1.
- D-Glucose [periplasm] + H+ [periplasm] → D-Glucose [cytosol] + H+ [cytosol]. D-glucose transport in via proton symport (periplasm), encoded by WP_051625054.1.
- D-Glucuronate [periplasm] + H+ [periplasm] ⇌ D-Glucuronate [cytosol] + H+ [cytosol]. D-glucuronate transport via proton symport, reversible (periplasm), encoded by WP_035540805.1.
- L-Glutamate [periplasm] + H+ [periplasm] ⇌ L-Glutamate [cytosol] + H+ [cytosol]. L-glutamate transport via proton symport, reversible (periplasm), encoded by WP_035536390.1.
- ATP [cytosol] + H2O [cytosol] + Glycerol 3-phosphate [periplasm] → ADP [cytosol] + Glycerol 3-phosphate [cytosol] + H+ [cytosol] + Phosphate [cytosol]. Sn-Glycerol 3-phosphate transport via ABC system (periplasm) (EC 3.6.3.20), no gene assigned.
- Phosphate [cytosol] + Glycerol 3-phosphate [periplasm] → Glycerol 3-phosphate [cytosol] + Phosphate [periplasm]. Glycerol-3-phosphate : phosphate antiporter (periplasm), no gene assigned.
- Glycerol [cytosol] ⇌ Glycerol [periplasm]. Glycerol transport via channel (periplasm), spontaneous (no gene).
- Guanine [periplasm] ⇌ Guanine [cytosol]. Guanine transport via diffusion (periplasm), no gene assigned.
- Sodium [periplasm] + Bicarbonate [periplasm] → Bicarbonate [cytosol] + Sodium [cytosol]. Bicarbonate transport (Na/HCO3 cotransport periplasme), encoded by WP_051624400.1.
- H2O [periplasm] ⇌ H2O [cytosol]. H2O transport via diffusion (periplasm), encoded by WP_035536888.1 (can also be spontaneous).
- H2 [periplasm] ⇌ H2 [cytosol]. Hydrogen transport diffusion (periplasm), spontaneous (no gene).
- H+ [periplasm] + Hexanoate (n-C6:0) [periplasm] ⇌ H+ [cytosol] + Hexanoate (n-C6:0) [cytosol]. Hexanoate transport via proton symport, reversible (periplasm), no gene assigned.
- Hypoxanthine [periplasm] ⇌ Hypoxanthine [cytosol]. Hypoxanthine transport (periplasm), no gene assigned.
- H+ [periplasm] + L-Isoleucine [periplasm] ⇌ H+ [cytosol] + L-Isoleucine [cytosol]. L-isoleucine reversible transport via proton symport (periplasm), no gene assigned.
- ATP [cytosol] + H2O [cytosol] + KDO(2)-lipid IV(A) [cytosol] → ADP [cytosol] + H+ [cytosol] + Phosphate [cytosol] + KDO(2)-lipid IV(A) [periplasm]. KDO(2)-lipid IV A transport via ABC system (periplasm), encoded by WP_035537164.1 or WP_084146214.1.
- L-alanine-D-glutamate [periplasm] + H+ [periplasm] → L-alanine-D-glutamate [cytosol] + H+ [cytosol]. L-alanyl-D-glutamate transport in via proton symport (periplasm), encoded by WP_084146221.1.
- L-alanine-L-glutamate [periplasm] + H+ [periplasm] → L-alanine-L-glutamate [cytosol] + H+ [cytosol]. L-alanyl-L-glutamate transport in via proton symport (periplasm), encoded by WP_084146221.1.
- H+ [periplasm] + L-Leucine [periplasm] ⇌ H+ [cytosol] + L-Leucine [cytosol]. L-leucine reversible transport via proton symport (periplasm), no gene assigned.
- Methanol [periplasm] ⇌ Methanol [cytosol]. Methanol reversible transport via diffusion (periplasm), spontaneous (no gene).
- M-Xylene [periplasm] ⇌ M-Xylene [cytosol]. XYLtpp, no gene assigned.
- Formate [cytosol] + Oxalate [periplasm] ⇌ Oxalate [cytosol] + Formate [periplasm]. Oxalate:Formate antiporter (periplasm), no gene assigned.
- ATP [cytosol] + H2O [cytosol] + 1,2-didodecanoyl-sn-glycerol 3-phosphate [cytosol] → ADP [cytosol] + H+ [cytosol] + Phosphate [cytosol] + 1,2-didodecanoyl-sn-glycerol 3-phosphate [periplasm]. Phosphatidate transport via ABC system (n-C12:0, periplasm), encoded by WP_035537164.1 or WP_084146214.1.
- ATP [cytosol] + H2O [cytosol] + 1,2-ditetradecanoyl-sn-glycerol 3-phosphate [cytosol] → ADP [cytosol] + H+ [cytosol] + Phosphate [cytosol] + 1,2-ditetradecanoyl-sn-glycerol 3-phosphate [periplasm]. Phosphatidate transport via ABC system (n-C14:0, periplasm), encoded by WP_035537164.1 or WP_084146214.1.
- ATP [cytosol] + H2O [cytosol] + 1,2-ditetradec-7-enoyl-sn-glycerol 3-phosphate [cytosol] → ADP [cytosol] + H+ [cytosol] + Phosphate [cytosol] + 1,2-ditetradec-7-enoyl-sn-glycerol 3-phosphate [periplasm]. Phosphatidate transport via ABC system (n-C14:1, periplasm), encoded by WP_035537164.1 or WP_084146214.1.
- ATP [cytosol] + H2O [cytosol] + 1,2-dihexadecanoyl-sn-glycerol 3-phosphate [cytosol] → ADP [cytosol] + H+ [cytosol] + Phosphate [cytosol] + 1,2-dihexadecanoyl-sn-glycerol 3-phosphate [periplasm]. Phosphatidate transport via ABC system (n-C16:0, periplasm), encoded by WP_035537164.1 or WP_084146214.1.
- ATP [cytosol] + H2O [cytosol] + 1,2-dihexadec-9-enoyl-sn-glycerol 3-phosphate [cytosol] → ADP [cytosol] + H+ [cytosol] + Phosphate [cytosol] + 1,2-dihexadec-9-enoyl-sn-glycerol 3-phosphate [periplasm]. Phosphatidate transport via ABC system (n-C16:1, periplasm), encoded by WP_035537164.1 or WP_084146214.1.
- ATP [cytosol] + H2O [cytosol] + 1,2-dioctadecanoyl-sn-glycerol 3-phosphate [cytosol] → ADP [cytosol] + H+ [cytosol] + Phosphate [cytosol] + 1,2-dioctadecanoyl-sn-glycerol 3-phosphate [periplasm]. Phosphatidate transport via ABC system (n-C18:0, periplasm), encoded by WP_035537164.1 or WP_084146214.1.
- ATP [cytosol] + H2O [cytosol] + 1,2-dioctadec-11-enoyl-sn-glycerol 3-phosphate [cytosol] → ADP [cytosol] + H+ [cytosol] + Phosphate [cytosol] + 1,2-dioctadec-11-enoyl-sn-glycerol 3-phosphate [periplasm]. Phosphatidate transport via ABC system (n-C18:1, periplasm), encoded by WP_035537164.1 or WP_084146214.1.
- ATP [cytosol] + H2O [cytosol] + Phosphatidylethanolamine (didodecanoyl, n-C12:0) [cytosol] → ADP [cytosol] + H+ [cytosol] + Phosphate [cytosol] + Phosphatidylethanolamine (didodecanoyl, n-C12:0) [periplasm]. Phosphatidylethanolamine transport via ABC system (n-C12:0, periplasm), encoded by WP_035537164.1 or WP_084146214.1.
- ATP [cytosol] + H2O [cytosol] + Phosphatidylethanolamine (ditetradecanoyl, n-C14:0) [cytosol] → ADP [cytosol] + H+ [cytosol] + Phosphate [cytosol] + Phosphatidylethanolamine (ditetradecanoyl, n-C14:0) [periplasm]. Phosphatidylethanolamine transport via ABC system (n-C14:0, periplasm), encoded by WP_035537164.1 or WP_084146214.1.
- ATP [cytosol] + H2O [cytosol] + Phosphatidylethanolamine (ditetradec-7-enoyl, n-C14:1) [cytosol] → ADP [cytosol] + H+ [cytosol] + Phosphate [cytosol] + Phosphatidylethanolamine (ditetradec-7-enoyl, n-C14:1) [periplasm]. Phosphatidylethanolamine transport via ABC system (n-C14:1, periplasm), encoded by WP_035537164.1 or WP_084146214.1.
- ATP [cytosol] + H2O [cytosol] + Phosphatidylethanolamine (dihexadecanoyl, n-C16:0) [cytosol] → ADP [cytosol] + H+ [cytosol] + Phosphate [cytosol] + Phosphatidylethanolamine (dihexadecanoyl, n-C16:0) [periplasm]. Phosphatidylethanolamine transport via ABC system (n-C16:0, periplasm), encoded by WP_035537164.1 or WP_084146214.1.
- ATP [cytosol] + H2O [cytosol] + Phosphatidylethanolamine (dihexadec-9enoyl, n-C16:1) [cytosol] → ADP [cytosol] + H+ [cytosol] + Phosphate [cytosol] + Phosphatidylethanolamine (dihexadec-9enoyl, n-C16:1) [periplasm]. Phosphatidylethanolamine transport via ABC system (n-C16:1, periplasm), encoded by WP_035537164.1 or WP_084146214.1.
- ATP [cytosol] + H2O [cytosol] + Phosphatidylethanolamine (dioctadecanoyl, n-C18:0) [cytosol] → ADP [cytosol] + H+ [cytosol] + Phosphate [cytosol] + Phosphatidylethanolamine (dioctadecanoyl, n-C18:0) [periplasm]. Phosphatidylethanolamine transport via ABC system (n-C18:0, periplasm), encoded by WP_035537164.1 or WP_084146214.1.
- ATP [cytosol] + H2O [cytosol] + Phosphatidylethanolamine (dioctadec-11-enoyl, n-C18:1) [cytosol] → ADP [cytosol] + H+ [cytosol] + Phosphate [cytosol] + Phosphatidylethanolamine (dioctadec-11-enoyl, n-C18:1) [periplasm]. Phosphatidylethanolamine transport via ABC system (n-C18:1, periplasm), encoded by WP_035537164.1 or WP_084146214.1.
- ATP [cytosol] + H2O [cytosol] + Phosphatidylglycerol (didodecanoyl, n-C12:0) [cytosol] → ADP [cytosol] + H+ [cytosol] + Phosphate [cytosol] + Phosphatidylglycerol (didodecanoyl, n-C12:0) [periplasm]. Phosphatidylglycerol transport via ABC system (n-C12:0, periplasm), encoded by WP_035537164.1 or WP_084146214.1.
- ATP [cytosol] + H2O [cytosol] + Phosphatidylglycerol (ditetradecanoyl, n-C14:0) [cytosol] → ADP [cytosol] + H+ [cytosol] + Phosphate [cytosol] + Phosphatidylglycerol (ditetradecanoyl, n-C14:0) [periplasm]. Phosphatidylglycerol transport via ABC system (n-C14:0, periplasm), encoded by WP_035537164.1 or WP_084146214.1.
- ATP [cytosol] + H2O [cytosol] + Phosphatidylglycerol (ditetradec-7-enoyl, n-C14:1) [cytosol] → ADP [cytosol] + H+ [cytosol] + Phosphate [cytosol] + Phosphatidylglycerol (ditetradec-7-enoyl, n-C14:1) [periplasm]. Phosphatidylglycerol transport via ABC system (n-C14:1, periplasm), encoded by WP_035537164.1 or WP_084146214.1.
- ATP [cytosol] + H2O [cytosol] + Phosphatidylglycerol (dihexadecanoyl, n-C16:0) [cytosol] → ADP [cytosol] + H+ [cytosol] + Phosphate [cytosol] + Phosphatidylglycerol (dihexadecanoyl, n-C16:0) [periplasm]. Phosphatidylglycerol transport via ABC system (n-C16:0, periplasm), encoded by WP_035537164.1 or WP_084146214.1.
- ATP [cytosol] + H2O [cytosol] + Phosphatidylglycerol (dihexadec-9-enoyl, n-C16:1) [cytosol] → ADP [cytosol] + H+ [cytosol] + Phosphate [cytosol] + Phosphatidylglycerol (dihexadec-9-enoyl, n-C16:1) [periplasm]. Phosphatidylglycerol transport via ABC system (n-C16:1, periplasm), encoded by WP_035537164.1 or WP_084146214.1.
- ATP [cytosol] + H2O [cytosol] + Phosphatidylglycerol (dioctadecanoyl, n-C18:0) [cytosol] → ADP [cytosol] + H+ [cytosol] + Phosphate [cytosol] + Phosphatidylglycerol (dioctadecanoyl, n-C18:0) [periplasm]. Phosphatidylglycerol transport via ABC system (n-C18:0, periplasm), encoded by WP_035537164.1 or WP_084146214.1.
- ATP [cytosol] + H2O [cytosol] + Phosphatidylglycerol (dioctadec-11-enoyl, n-C18:1) [cytosol] → ADP [cytosol] + H+ [cytosol] + Phosphate [cytosol] + Phosphatidylglycerol (dioctadec-11-enoyl, n-C18:1) [periplasm]. Phosphatidylglycerol transport via ABC system (n-C18:1, periplasm), encoded by WP_035537164.1 or WP_084146214.1.
- ATP [cytosol] + H2O [cytosol] + Phosphatidylglycerophosphate (didodecanoyl, n-C12:0) [cytosol] → ADP [cytosol] + H+ [cytosol] + Phosphate [cytosol] + Phosphatidylglycerophosphate (didodecanoyl, n-C12:0) [periplasm]. Phosphatidylglycerophosphate transport via ABC system (n-C12:0, periplasm), encoded by WP_035537164.1 or WP_084146214.1.
- ATP [cytosol] + H2O [cytosol] + Phosphatidylglycerophosphate (ditetradecanoyl, n-C14:0) [cytosol] → ADP [cytosol] + H+ [cytosol] + Phosphate [cytosol] + Phosphatidylglycerophosphate (ditetradecanoyl, n-C14:0) [periplasm]. Phosphatidylglycerophosphate transport via ABC system (n-C14:0, periplasm), encoded by WP_035537164.1 or WP_084146214.1.
- ATP [cytosol] + H2O [cytosol] + Phosphatidylglycerophosphate (ditetradec-7-enoyl, n-C14:1) [cytosol] → ADP [cytosol] + H+ [cytosol] + Phosphate [cytosol] + Phosphatidylglycerophosphate (ditetradec-7-enoyl, n-C14:1) [periplasm]. Phosphatidylglycerophosphate transport via ABC system (n-C14:1, periplasm), encoded by WP_035537164.1 or WP_084146214.1.
- ATP [cytosol] + H2O [cytosol] + Phosphatidylglycerophosphate (dihexadecanoyl, n-C16:0) [cytosol] → ADP [cytosol] + H+ [cytosol] + Phosphate [cytosol] + Phosphatidylglycerophosphate (dihexadecanoyl, n-C16:0) [periplasm]. Phosphatidylglycerophosphate transport via ABC system (n-C16:0, periplasm), encoded by WP_035537164.1 or WP_084146214.1.
- ATP [cytosol] + H2O [cytosol] + Phosphatidylglycerophosphate (dihexadec-9-enoyl, n-C16:1) [cytosol] → ADP [cytosol] + H+ [cytosol] + Phosphate [cytosol] + Phosphatidylglycerophosphate (dihexadec-9-enoyl, n-C16:1) [periplasm]. Phosphatidylglycerophosphate transport via ABC system (n-C16:1, periplasm), encoded by WP_035537164.1 or WP_084146214.1.
- ATP [cytosol] + H2O [cytosol] + Phosphatidylglycerophosphate (dioctadecanoyl, n-C18:0) [cytosol] → ADP [cytosol] + H+ [cytosol] + Phosphate [cytosol] + Phosphatidylglycerophosphate (dioctadecanoyl, n-C18:0) [periplasm]. Phosphatidylglycerophosphate transport via ABC system (n-C18:0, periplasm), encoded by WP_035537164.1 or WP_084146214.1.
- ATP [cytosol] + H2O [cytosol] + Phosphatidylglycerophosphate (dioctadec-11-enoyl, n-C18:1) [cytosol] → ADP [cytosol] + H+ [cytosol] + Phosphate [cytosol] + Phosphatidylglycerophosphate (dioctadec-11-enoyl, n-C18:1) [periplasm]. Phosphatidylglycerophosphate transport via ABC system (n-C18:1, periplasm), encoded by WP_035537164.1 or WP_084146214.1.
- H2O [cytosol] + Diphosphate [cytosol] → 2 Phosphate [cytosol] + H+ [periplasm]. Inorganic diphosphatase (one proton translocation) (periplasm) (EC 3.6.1.1), encoded by WP_035540886.1.
- H+ [periplasm] + Propionate (n-C3:0) [periplasm] → H+ [cytosol] + Propionate (n-C3:0) [cytosol]. H+/Propionate symporter (periplasm), no gene assigned.
- ATP [cytosol] + H2O [cytosol] + L-Prolinylglycine [periplasm] → ADP [cytosol] + H+ [cytosol] + Phosphate [cytosol] + L-Prolinylglycine [cytosol]. L-Prolinylglycine (Pro-Gly) transport via ABC system (periplasm), no gene assigned.
- P-methyltoluene [periplasm] ⇌ P-methyltoluene [cytosol]. P XYLtpp, no gene assigned.
- H+ [periplasm] + Pyruvate [periplasm] ⇌ H+ [cytosol] + Pyruvate [cytosol]. Pyruvate reversible transport via proton symport (periplasm), no gene assigned.
- D-tartrate [periplasm] ⇌ D-tartrate [cytosol]. D Tartrate facilitated transport periplasm, no gene assigned.
- ATP [cytosol] + H2O [cytosol] + Taurine [periplasm] → ADP [cytosol] + H+ [cytosol] + Phosphate [cytosol] + Taurine [cytosol]. Taurine transport via ABC system (periplasm) (EC 3.6.3.36), no gene assigned.
- Toluene [periplasm] ⇌ Toluene [cytosol]. Toluene transport via diffusion, no gene assigned.
- Phosphoenolpyruvate [cytosol] + Trehalose [periplasm] → Pyruvate [cytosol] + Alpha,alpha'-Trehalose 6-phosphate [cytosol]. Trehalose transport via PEP:Pyr PTS (periplasm) (EC 2.7.1.69), no gene assigned.
- H+ [periplasm] + 4-Hydroxybenzoate [periplasm] ⇌ 4-Hydroxybenzoate [cytosol] + H+ [cytosol]. UHBZ1t LPAREN pp RPAREN, encoded by WP_084146416.1.
- H+ [periplasm] + L-Valine [periplasm] ⇌ H+ [cytosol] + L-Valine [cytosol]. L-valine reversible transport via proton symport (periplasm), no gene assigned.
- H+ [periplasm] + Vanillin [periplasm] ⇌ H+ [cytosol] + Vanillin [cytosol]. Vanillinproton symport transport, no gene assigned.
- H+ [periplasm] + Arsenate [periplasm] ⇌ Arsenate [cytosol] + H+ [cytosol]. Arsenate reversible transport via symport (periplasm), encoded by WP_035542148.1.
- Arsenate [cytosol] + Sodium [periplasm] → Sodium [cytosol] + Arsenate [periplasm]. Arsenate transporter via sodium antiport (periplasm), encoded by WP_035535803.1.
- ATP [cytosol] + H2O [cytosol] + L-Cysteine [periplasm] → ADP [cytosol] + L-Cysteine [cytosol] + H+ [cytosol] + Phosphate [cytosol]. L-cysteine uptake via ABC system (periplasm) (EC 3.6.3.21), no gene assigned.
- L-Cysteine [cytosol] → L-Cysteine [periplasm]. L-cysteine export via facilitated transport, encoded by WP_035535334.1 or WP_035536261.1 or WP_051625084.1.
- H+ [cytosol] + Indole [cytosol] → H+ [periplasm] + Indole [periplasm]. Indole transport via proton symport, irreversible (periplasm), encoded by WP_084146304.1 or (WP_035539218.1 and WP_084146304.1) or (WP_035539218.1 and WP_084146198.1 and WP_084146304.1).
- H+ [periplasm] + Indole [periplasm] ⇌ H+ [cytosol] + Indole [cytosol]. Indole transport via proton symport, reversible (periplasm), no gene assigned.
- L-Threonine [cytosol] + H+ [periplasm] → H+ [cytosol] + L-Threonine [periplasm]. L-threonine efflux transport via proton antiport (periplasm), encoded by WP_035536337.1.
- H+ [periplasm] + L-Threonine [periplasm] ⇌ H+ [cytosol] + L-Threonine [cytosol]. L-threonine reversible transport via proton symport (periplasm), no gene assigned.